Organism: Desulfotalea psychrophila LSv54. Proteins placed by automatic annotation (unreviewed entries).

Sub-pathway: 2-oxobutanoate from L-threonine
Step 1 of 1: threonine ammonia-lyase (EC 4.3.1.19). Genes: ilvA (DP0889, Q3V7H9)
  L-threonine = 2-oxobutanoate + NH4(+) [RHEA:22108]

Sub-pathway: 2-oxobutanoate from pyruvate
Step 1 of 3: (R)-citramalate synthase (EC 2.3.3.21). Genes: DP0660 (Q6AQI4)
  pyruvate + acetyl-CoA + H2O = (3R)-citramalate + CoA + H(+) [RHEA:19045]

Sub-pathway: L-isoleucine from 2-oxobutanoate
Step 1 of 4: acetolactate synthase (EC 2.2.1.6). Genes: DP2770 (Q6AJI1), DP2769 (Q6AJI2)
  2 pyruvate + H(+) = (2S)-2-acetolactate + CO2 [RHEA:25249]
Step 4 of 4: branched-chain-amino-acid transaminase (EC 2.6.1.42). Genes: DP0192 (Q6ARV4)
  L-leucine + 2-oxoglutarate = 4-methyl-2-oxopentanoate + L-glutamate [RHEA:18321]
  L-valine + 2-oxoglutarate = 3-methyl-2-oxobutanoate + L-glutamate [RHEA:24813]
  L-isoleucine + 2-oxoglutarate = (S)-3-methyl-2-oxopentanoate + L-glutamate [RHEA:24801]

Not placed at a step:
Other members. Genes: DP0727 (Q6AQB7), DP0726 (Q6AQB8)

Pathway: L-isoleucine biosynthesis (amino-acid biosynthesis) in Desulfotalea psychrophila LSv54.
